EMBL GEMs Arthrobacter luteolus NBRC 107841: Glutamate metabolism
Organism: Arthrobacter luteolus NBRC 107841
6 reactions and 9 genes.
The model file names no subsystems; reactions are grouped by the subsystem or pathway that their identifiers have in BiGG, VMH, KEGG or MetaCyc, so a group may be only a fragment of its pathway.

- ATP + L-Glutamate + Ammonium -> ADP + L-Glutamine + H+ + Phosphate in the cytosol. Glutamine synthetase (EC 6.3.1.2), encoded by WP_066301230.1.
- L-Glutamine + H2O -> L-Glutamate + Ammonium in the cytosol. Glutaminase (EC 6.3.5.5), encoded by WP_066296652.1 or WP_066298027.1 or WP_066298615.1.
- L-Glutamate + H+ -> 4-Aminobutanoate + CO2 in the cytosol. Glutamate Decarboxylase (EC 4.1.1.15), encoded by WP_066298025.1.
- L-Glutamate + H2O + Nicotinamide adenine dinucleotide -> 2-Oxoglutarate + H+ + Nicotinamide adenine dinucleotide - reduced + Ammonium in the cytosol. Glutamate dehydrogenase  NAD (EC 1.4.1.4), encoded by WP_066295616.1.
- L-Glutamate + H2O + Nicotinamide adenine dinucleotide phosphate <-> 2-Oxoglutarate + H+ + Nicotinamide adenine dinucleotide phosphate - reduced + Ammonium in the cytosol. Glutamate dehydrogenase (NADP) (EC 1.4.1.4), encoded by WP_066296431.1.
- 2-Oxoglutarate + L-Glutamine + H+ + Nicotinamide adenine dinucleotide phosphate - reduced -> 2 L-Glutamate + Nicotinamide adenine dinucleotide phosphate in the cytosol. Glutamate synthase (NADPH) (EC 1.4.1.13), encoded by WP_066298260.1 and WP_066298262.1.